Pathway: Adherens junction - Propithecus coquereli (Coquerel's sifaka)
KEGG pathway pcoq04520
Organism: Propithecus coquereli (Coquerel's sifaka) (Eukaryotes > Animals > Mammals > Primates)
Genes are placed on KEGG's reference pathway by orthology. The organism may not use every step.
Class: Cellular Processes > Cellular community - eukaryotes

Cell-cell adherens junctions (AJs), the most common type of intercellular adhesions, are important for maintaining tissue architecture and cell polarity and can limit cell movement and proliferation. At AJs, E-cadherin serves as an essential cell adhesion molecules (CAMs). The cytoplasmic tail binds beta-catenin, which in turn binds alpha-catenin. Alpha-catenin is associated with F-actin bundles directly and indirectly. The integrity of the cadherin-catenin complex is negatively regulated by phosphorylation of beta-catenin by receptor tyrosine kinases (RTKs) and cytoplasmic tyrosine kinases (Fer, Fyn, Yes, and Src), which leads to dissociation of the cadherin-catenin complex. Integrity of this complex is positively regulated by beta -catenin phosphorylation by casein kinase II, and dephosphorylation by protein tyrosine phosphatases. Changes in the phosphorylation state of beta-catenin affect cell-cell adhesion, cell migration and the level of signaling beta-catenin. Wnt signaling acts as a positive regulator of beta-catenin by inhibiting beta-catenin degradation, which stabilizes beta-catenin, and causes its accumulation. Cadherin may acts as a negative regulator of signaling beta-catenin as it binds beta-catenin at the cell surface and thereby sequesters it from the nucleus. Nectins also function as CAMs at AJs, but are more highly concentrated at AJs than E-cadherin. Nectins transduce signals through Cdc42 and Rac, which reorganize the actin cytoskeleton, regulate the formation of AJs, and strengthen cell-cell adhesion.

Interactions and regulation (reference wiring, genes placed by orthology)
Key: -> activation, -| inhibition, => induced expression, =| repressed expression, --- binding, -+- dissociation, ..> indirect effect, -/- lost interaction, ... state change.
NECTIN1 group (NECTIN1, NECTIN2, NECTIN4, 105820096 [NECTIN3]) --- NECTIN1 group
NECTIN1 group -> PARD3
NECTIN1 group ..> SRC
SRC -> FARP2 (phosphorylation)
SRC ..> RAC1/RAC2/RAC3
FARP2 -> CDC42
CDC42 -> WASL; WAS; IQGAP1
CDC42 ..> RAC1/RAC2/RAC3
WASL -> ACTB/ACTG1
ACTB/ACTG1 --- ACTN1/ACTN4; VCL; TJP1; CTNNA1/CTNNA2/CTNNA3
ACTN1/ACTN4 --- LMO7; SSX2IP
LMO7 --- AFDN
AFDN --- NECTIN1 group
AFDN -> ACTB/ACTG1
SSX2IP --- AFDN
CTNNA1/CTNNA2/CTNNA3 --- ACTN1/ACTN4; VCL; CTNNB1
VCL --- SORBS1
SORBS1 --- AFDN
WAS -> ACTB/ACTG1
IQGAP1 -> ACTB/ACTG1
RAC1/RAC2/RAC3 -> IQGAP1; the complex of WASF2/WASF1/WASF3 + BAIAP2
the complex of WASF2/WASF1/WASF3 + BAIAP2 -> ACTB/ACTG1
CTNND1 -> RAC1 group (RAC1, CDC42, RAC2, RAC3)
RAC1 group -| IQGAP1
ACP1 -> CTNNB1 (dephosphorylation)
PTPRM -> CTNNB1; CTNND1 (dephosphorylation)
CDH1 --- CDH1; CTNNB1
CSNK2A1/CSNK2A2/CSNK2B -> CTNNB1 (phosphorylation)
RHOA -> ACTB/ACTG1
PTPRB -> CTNNB1 (dephosphorylation)
PTPRF -> CTNNB1 (dephosphorylation)
PTPN1 -> CTNNB1 (dephosphorylation)
PTPN6 -> CTNND1 (dephosphorylation)
PTPRJ -> CTNND1 (dephosphorylation)
CTNND1 -| RHOA
TCF7 group (TCF7, TCF7L1, TCF7L2, LEF1) --- CTNNB1
IGF1R -| CTNNB1 (phosphorylation)
CTNNB1 -> CTNNB1
CDH1 -+- CDH1; CTNNB1
IQGAP1 -| CTNNB1
SRC -| CTNNB1 (phosphorylation)
YES1 -| CTNND1 (phosphorylation)
YES1 -> FYN; FER (phosphorylation)
FER -| CTNNB1; CTNND1 (phosphorylation)
FYN -| CTNNB1; CTNND1 (phosphorylation)
CTNNA1/CTNNA2/CTNNA3 -+- CTNNB1; ACTB/ACTG1
CTNNA1/CTNNA2/CTNNA3 --- TJP1; AFDN
ACTB/ACTG1 --- AFDN
CDH5 --- CDH5
CDH5 --- CTNNB1
CTNNB1 --- CCM2
CCM2 --- PDCD10; SMURF1/SMURF2
SMURF1/SMURF2 -| RHOA (ubiquitination)
RHOA -> ROCK1/ROCK2
ROCK1/ROCK2 -> MYL2 group (MYL2, MYL5, MYL7, MYL9, MYL10, MYL12B, MYL11, 105816632 [MYL12]) (phosphorylation)
MET -| CTNND1; CTNNB1 (phosphorylation)
EGFR/ERBB2 -| CTNND1; CTNNB1 (phosphorylation)
EGFR/ERBB2 ..> MAPK1/MAPK3
MAPK1/MAPK3 ..> SNAI2
FGFR1 ..> SNAI1
TGFBR2/TGFBR1 ..> SNAI1; the complex of SMAD4 + SMAD3
HEG1 --- KRIT1
KRIT1 --- CCM2; RAP1A/RAP1B/105809043 [RAP1A]
RAP1A/RAP1B/105809043 [RAP1A] --- the complex of RASIP1 + RADIL
ARHGAP29 --- RASIP1
ARHGAP29 -| RHOA
RASIP1 --- the complex of RASIP1 + RADIL
MAP3K7 -> NLK (phosphorylation)

Genes
CSNK2A1 (105804919): casein kinase II subunit alpha [K03097; EC 2.7.11.1]
MYL9 (105804941): myosin regulatory light polypeptide 9 [K12755]
PTPN6 (105805036): tyrosine-protein phosphatase non-receptor type 6 isoform X1 [K05697; EC 3.1.3.48]
RAC2 (105805204): ras-related C3 botulinum toxin substrate 2 [K07860]
EP300 (105805288): histone acetyltransferase p300 [K04498; EC 2.3.1.48]
MAP3K7 (105805315): mitogen-activated protein kinase kinase kinase 7 [K04427; EC 2.7.11.25]
TGFBR1 (105805373): TGF-beta receptor type-1 [K04674; EC 2.7.11.30]
ACTB (105805953): actin, cytoplasmic 1 [K05692]
RAC1 (105805988): ras-related C3 botulinum toxin substrate 1 isoform X1 [K04392]
SMURF1 (105806029): E3 ubiquitin-protein ligase SMURF1 [K04678; EC 2.3.2.26]
RADIL (105806074): ras-associating and dilute domain-containing protein [K26418]
NECTIN4 (105806419): nectin-4 [K06593]
PDCD10 (105806927): LOW QUALITY PROTEIN: programmed cell death protein 10 [K18269]
PTPRB (105808380): receptor-type tyrosine-protein phosphatase beta [K05694; EC 3.1.3.48]
RAP1B (105808407): ras-related protein Rap-1b [K07836]
LMO7 (105808513): LIM domain only protein 7 isoform X1 [K06084]
PARD3 (105808527): partitioning defective 3 homolog [K04237]
HEG1 (105808635): protein HEG homolog 1 isoform X1 [K24472]
TJP1 (105808954): tight junction protein ZO-1 [K05701]
105809043: Ras-related protein Rap-1A [K04353]
FYN (105809082): tyrosine-protein kinase Fyn isoform X1 [K05703; EC 2.7.10.2]
RASIP1 (105809432): ras-interacting protein 1 isoform X1 [K26417]
IQGAP1 (105809829): ras GTPase-activating-like protein IQGAP1 [K16848]
IGF1R (105809892): insulin-like growth factor 1 receptor [K05087; EC 2.7.10.1]
CTNND1 (105810037): catenin delta-1 isoform X1 [K05690]
MAPK1 (105810199): mitogen-activated protein kinase 1 [K04371; EC 2.7.11.24]
TCF7L1 (105810284): transcription factor 7-like 1 [K04490]
TGFBR2 (105810553): TGF-beta receptor type-2 isoform X1 [K04388; EC 2.7.11.30]
NECTIN1 (105810871): nectin-1 isoform X1 [K06081]
PTPRJ (105811031): receptor-type tyrosine-protein phosphatase eta [K05698; EC 3.1.3.48]
WASF2 (105811709): wiskott-Aldrich syndrome protein family member 2 [K05748]
INSR (105811840): insulin receptor [K04527; EC 2.7.10.1]
CTNNA1 (105812013): catenin alpha-1 [K05691]
MYL7 (105812474): myosin regulatory light chain 2, atrial isoform [K12754]
CCM2 (105812496): cerebral cavernous malformations 2 protein isoform X1 [K26416]
FER (105812814): tyrosine-protein kinase Fer isoform X1 [K08889; EC 2.7.10.2]
CREBBP (105813122): CREB-binding protein isoform X1 [K04498; EC 2.3.1.48]
CSNK2A2 (105813220): casein kinase II subunit alpha' isoform X1 [K03097; EC 2.7.11.1]
NLK (105813553): serine/threonine-protein kinase NLK [K04468; EC 2.7.11.24]
PTPRM (105813623): receptor-type tyrosine-protein phosphatase mu [K05693; EC 3.1.3.48]
CTNNA2 (105813690): catenin alpha-2 isoform X1 [K05691]
EGFR (105813943): epidermal growth factor receptor isoform X1 [K04361; EC 2.7.10.1]
ROCK2 (105814034): rho-associated protein kinase 2 [K17388; EC 2.7.11.39]
PTPRF (105814093): receptor-type tyrosine-protein phosphatase F isoform X1 [K05695; EC 3.1.3.48]
CDC42 (105815695): cell division control protein 42 homolog isoform X1 [K04393]
FGFR1 (105815854): fibroblast growth factor receptor 1 isoform X1 [K04362; EC 2.7.10.1]
WASF1 (105815926): wiskott-Aldrich syndrome protein family member 1 [K05753]
TCF7 (105816027): transcription factor 7 isoform X1 [K02620]
SMAD4 (105816381): mothers against decapentaplegic homolog 4 [K04501]
YES1 (105816603): tyrosine-protein kinase Yes [K05705; EC 2.7.10.2]
ROCK1 (105816606): rho-associated protein kinase 1 [K04514; EC 2.7.11.39]
MYL12B (105816631): myosin regulatory light chain 12B [K12757]
105816632: myosin regulatory light polypeptide 9 isoform X1 [K12757]
WAS (105816786): wiskott-Aldrich syndrome protein [K05747]
MET (105817148): hepatocyte growth factor receptor isoform X1 [K05099; EC 2.7.10.1]
WASL (105817154): neural Wiskott-Aldrich syndrome protein [K23612]
NECTIN2 (105817700): nectin-2 isoform X1 [K06531]
CSNK2B (105817894): casein kinase II subunit beta [K03115]
SORBS1 (105818479): sorbin and SH3 domain-containing protein 1 isoform X1 [K06086]
SNAI1 (105818617): zinc finger protein SNAI1 [K05707]
LEF1 (105818969): lymphoid enhancer-binding factor 1 isoform X1 [K04492]
RHOA (105819379): transforming protein RhoA [K04513]
ACTN1 (105819843): alpha-actinin-1 isoform X1 [K05699]
ACTG1 (105819999): actin, cytoplasmic 2 [K05692]
RAC3 (105820016): ras-related C3 botulinum toxin substrate 3 [K07861]
105820096: poliovirus receptor-related protein 3 [K06592]
KRIT1 (105820125): krev interaction trapped protein 1 [K17705]
ACTN4 (105820555): alpha-actinin-4 isoform X1 [K05699]
SMAD3 (105821424): mothers against decapentaplegic homolog 3 isoform X1 [K23605]
CTNNA3 (105821794): catenin alpha-3 [K05691]
SRC (105822028): proto-oncogene tyrosine-protein kinase Src [K05704; EC 2.7.10.2]
AFDN (105822030): afadin [K05702]
RAP1A (105822091): ras-related protein Rap-1A [K04353]
SMURF2 (105822532): E3 ubiquitin-protein ligase SMURF2 [K04678; EC 2.3.2.26]
ACP1 (105822629): low molecular weight phosphotyrosine protein phosphatase isoform X1 [K14394; EC 3.1.3.2, 3.1.3.48]
WASF3 (105822632): wiskott-Aldrich syndrome protein family member 3 [K06083]
MAPK3 (105823104): mitogen-activated protein kinase 3 [K04371; EC 2.7.11.24]
MYL11 (105823142): myosin regulatory light chain 2, skeletal muscle isoform [K12758]
CDH1 (105823410): cadherin-1 [K05689]
CDH5 (105823420): cadherin-5 [K06533]
SSX2IP (105823890): afadin- and alpha-actinin-binding protein isoform X1 [K06085]
ARHGAP29 (105823899): rho GTPase-activating protein 29 [K20644]
SNAI2 (105824104): zinc finger protein SNAI2 [K05706]
ERBB2 (105824348): receptor tyrosine-protein kinase erbB-2 [K05083; EC 2.7.10.1]
FARP2 (105824491): FERM, RhoGEF and pleckstrin domain-containing protein 2 [K06082]
PTPN1 (105824844): tyrosine-protein phosphatase non-receptor type 1 isoform X1 [K05696; EC 3.1.3.48]
CTNNB1 (105825335): catenin beta-1 [K02105]
VCL (105825489): vinculin isoform X1 [K05700]
MYL2 (105825660): myosin regulatory light chain 2, ventricular/cardiac muscle isoform [K10351]
MYL5 (105825798): myosin light chain 5 [K12753]
TCF7L2 (105826013): transcription factor 7-like 2 isoform X1 [K04491]
MYL10 (105826023): myosin regulatory light chain 10 [K12756]
BAIAP2 (105826232): brain-specific angiogenesis inhibitor 1-associated protein 2 isoform X1 [K05627]

Related pathways
MAPK signaling pathway; Cytokine-cytokine receptor interaction; Wnt signaling pathway; TGF-beta signaling pathway; Tight junction; Regulation of actin cytoskeleton
